Organism: Onychostoma macrolepis. Proteins placed by automatic annotation (unreviewed entries).

Sub-pathway: (S)-allantoin from urate
Step 1 of 3: factor independent urate hydroxylase (EC 1.7.3.3). Genes: G5714_011475 (A0A7J6CIX3)
  urate + O2 + H2O = 5-hydroxyisourate + H2O2 [RHEA:21368]
Step 3 of 3: 2-oxo-4-hydroxy-4-carboxy-5-ureidoimidazoline decarboxylase (EC 4.1.1.97). Genes: G5714_023449 (A0A7J6BLQ8)
  5-hydroxy-2-oxo-4-ureido-2,5-dihydro-1H-imidazole-5-carboxylate + H(+) = (S)-allantoin + CO2 [RHEA:26301]

Pathway: urate degradation (purine metabolism) in Onychostoma macrolepis.
